Pathway: Nicotinate and nicotinamide metabolism - Borrelia turcica
KEGG pathway btur00760
Organism: Borrelia turcica (Prokaryotes > Bacteria > Spirochaetota > Borrelia)
The steps and any description are KEGG's general ones. This genome's genes are matched to them by orthology.
Class: Metabolism > Metabolism of cofactors and vitamins

Reactions:
  Nicotinate D-ribonucleotide <=> Deamino-NAD+. ATP + Nicotinate D-ribonucleotide <=> Diphosphate + Deamino-NAD+ (R03005, EC 2.7.7.18). Catalysed by nicotinate-nucleotide adenylyltransferase: nadD (DB313_04100).
  Deamino-NAD+ => NAD+. ATP + Deamino-NAD+ + L-Glutamine + H2O <=> AMP + Diphosphate + NAD+ + L-Glutamate (R00257, EC 6.3.5.1). Catalysed by NAD+ synthase (glutamine-hydrolysing): nadE (DB313_02730).
  Nicotinate D-ribonucleotide <=> Nicotinate. Nicotinate D-ribonucleotide + Diphosphate + ADP + Orthophosphate <=> Nicotinate + 5-Phospho-alpha-D-ribose 1-diphosphate + ATP + H2O + H+ (R01724, EC 6.3.4.21). Catalysed by nicotinate phosphoribosyltransferase: DB313_03330.
  Nicotinate D-ribonucleoside <=> Nicotinate. Nicotinate D-ribonucleoside + Orthophosphate <=> Nicotinate + alpha-D-Ribose 1-phosphate + H+ (R02295, EC 2.4.2.1). Catalysed by purine-nucleoside phosphorylase: DB313_03855.
  Nicotinamide => Nicotinate. Nicotinamide + H2O <=> Nicotinate + Ammonia (R01268, EC 3.5.1.19). Catalysed by nicotinamidase/pyrazinamidase: DB313_05295.
  Nicotinamide D-ribonucleotide <=> NAD+. ATP + Nicotinamide D-ribonucleotide <=> Diphosphate + NAD+ (R00137, EC 2.7.7.18). Catalysed by nicotinate-nucleotide adenylyltransferase: nadD.
  NAD+ => NADP+. ATP + NAD+ <=> ADP + NADP+ (R00104, EC 2.7.1.23). Catalysed by NAD+ kinase: DB313_01600.
  Nicotinamide-beta-riboside <=> Nicotinamide. Nicotinamide-beta-riboside + Orthophosphate <=> Nicotinamide + alpha-D-Ribose 1-phosphate (R02294, EC 2.4.2.1). Catalysed by purine-nucleoside phosphorylase: DB313_03855.
